Protein biosynthesis > translation termination > ribosome recycling factor (RLI/ABCE)
Oryza sativa Kitaake, MapMan bin assignment (PLAZA 5.0)

Identifier: 17.6.1
Parent bin: Protein biosynthesis > translation termination

Genes assigned to this bin (3):
- OsKitaake02g125700
- OsKitaake10g107101
- OsKitaake11g159700
